# Caprolactam degradation - Mycolicibacterium parafortuitum
KEGG pathway mpat00930
Organism: Mycolicibacterium parafortuitum (Prokaryotes > Bacteria > Actinomycetota > Mycolicibacterium)
The steps and any description are KEGG's general ones. This genome's genes are matched to them by orthology.
Only part of this genome's gene assignments is listed here.
Class: Metabolism > Xenobiotics biodegradation and metabolism

## Reactions
  5-Carboxy-2-pentenoyl-CoA => (3S)-3-Hydroxyadipyl-CoA. 5-Carboxy-2-pentenoyl-CoA + H2O <=> (3S)-3-Hydroxyadipyl-CoA (R06942, EC 4.2.1.17). Catalysed by enoyl-CoA hydratase: MPNTM1_04967.
